Upstream protein: Src
Organism: Mus musculus (translated from human by orthology)
Modification: phosphorylation
Evidence: text mining, prediction, high-throughput screens or automatic expansion of pathway diagrams; not curated as such by hand; the effect may be indirect
Protein name: Proto-oncogene tyrosine-protein kinase Src

Proteins and sites reported downstream:
- Ablim1: Tyr454 [KEA; PMID 17570479]
- Actr2: Tyr202 [Sparser; PMID 25601402]
- Aggf1: Ser338 [Reactome]
- Aip: Tyr248 [KEA; PMID 17570479]
- Anxa2: Ser12 [REACH, Sparser; PMID 23594883, 25303710]; Ser26 [REACH, Sparser; PMID 23594883, 25303710]; Tyr333 [Sparser; PMID 27821486]
- Apbb1ip: Tyr427 [REACH; PMID 33275877]
- App: Tyr762 [Sparser; PMID 21650223]
- Ar: Tyr514 [REACH; PMID 19182515]
- Araf: Ser297 [Reactome]
- Arhgap12: Tyr241 [KEA; PMID 17570479]
- Arhgap42: Tyr342 [REACH, RLIMS-P; PMID 28584191, 30189292]
- Arhgdib: Tyr129 [REACH, Sparser; PMID 24055812, 32903764]
- Asap1: Tyr782 [REACH, Sparser; PMID 24957964]
- Axl: Tyr773 [Sparser; PMID 28675785]
- Bcar1: Tyr12 [REACH, Sparser; PMID 21937722, 23974298, 28808245, 30422386]; Tyr331 [KEA; PMID 17570479]; Ser643 [REACH; PMID 25976166]
- Bcr: Tyr178 [Li2012]
- Blk: Tyr383 [REACH; PMID 24919804]
- Blnk: Tyr96 [Li2012]
- Braf: Thr636 [Reactome]; Ser639 [Reactome]
- Btk: Tyr223 [REACH; PMID 23170196, 26165234, 31949019]
- Cd19: Tyr493 [Li2012]; Tyr522 [Li2012]
- Cd22: Tyr783 [Li2012]; Tyr828 [Li2012]; Tyr843 [Li2012]; Tyr863 [Li2012]
- Cd247: Tyr72 [Li2012]; Tyr111 [Li2012]; Tyr123 [Li2012]; Tyr142 [Li2012]; Tyr153 [Li2012]
- Cd28: Tyr189 [Li2012, Reactome]
- Cd3d: Tyr149 [Li2012]; Tyr160 [Li2012]
- Cd3e: Tyr170 [Li2012]; Tyr181 [Li2012]
- Cd3g: Tyr160 [Li2012]; Tyr171 [Li2012]
- Cd5: Tyr452 [Li2012]; Tyr486 [Li2012]
- Cd79a: Tyr182 [KEA, Li2012; PMID 17570479]; Tyr204 [Li2012]
- Cd79b: Tyr195 [Li2012]; Tyr206 [Li2012]
- Cdh5: Ser665 [REACH, Sparser; PMID 24583284]
- Cdk5: Tyr15 [REACH, Sparser; PMID 21442427, 33445784]
- Cdkn1c: Tyr93 [Reactome]
- Clec1b: Tyr7 [Li2012]
- Ctnnb1: Tyr142 [REACH; PMID 26556953, 29231998, 30338037]
- Cyth1: Tyr382 [REACH; PMID 23012656]
- Dapk1: Ser289 [REACH; PMID 21785723]; Ser308 [REACH; PMID 21785723]
- Dcc: Tyr1420 [REACH, Sparser; PMID 21849478, 26323693]
- Dock1: Tyr1811 [REACH, Sparser; PMID 22080864, 25022758, 31032735]
- Dok1: Tyr450 [NCI-PID; PMID 11489946, 11841937, 16537894]
- Efnb1: Tyr316 [Li2012, REACH; PMID 17591954]
- Egfr: Tyr893 [REACH, Sparser; PMID 11250711]; Tyr1069 [NCI-PID, Reactome; PMID 11160627]; Tyr1197 [NCI-PID, REACH, RLIMS-P, Reactome, Sparser; PMID 11160627, 17206861, 23449029, 26325669]
- Epha2: Ser898 [REACH; PMID 28957431]
- Erbb4: Tyr1056 [Reactome]; Tyr1188 [Reactome]; Tyr1242 [Reactome]
- Errfi1: Tyr394 [RLIMS-P; PMID 26280531]
- Esr1: Ser122 [REACH; PMID 25597633]
- F11r: Tyr281 [REACH; PMID 30625033]
- Fcer1g: Tyr65 [Li2012]; Tyr76 [Li2012]
- Frs2: Tyr196 [REACH, Sparser; PMID 34714516]
- Fundc1: Ser13 [REACH, Sparser; PMID 24746696, 24903109, 29278362, 29951054, 30250843, 32244304, 32442087, 32478067, 32630319, 32766245, 32903665, 33391472]; Ser17 [REACH; PMID 34276422]
- Fyb1: Tyr687 [Li2012]; Tyr807 [REACH, Sparser; PMID 19632164]
- Gab1: Tyr590 [Li2012]; Tyr660 [REACH; PMID 21442024]
- Git1: Tyr392 [Sparser; PMID 24699139]
- Gja1: Ser368 [REACH; PMID 15350848]
- Grin2b: Ser1303 [REACH; PMID 29422059]
- Grk5: Tyr253 [RLIMS-P; PMID 21097543]
- Gsk3a: Tyr279 [REACH; PMID 14570592]
- Gsk3b: Ser9 [REACH; PMID 22511750]; Thr43 [REACH, Sparser; PMID 26433160]
- Havcr2: Tyr263 [REACH; PMID 32986360]
- Hcls1: Tyr388 [Li2012]; Tyr405 [Li2012]
- Hgs: Tyr329 [REACH; PMID 22800866]
- Hk1: Tyr686 [REACH; PMID 28054552]
- Hk2: Tyr238 [RLIMS-P; PMID 28054552]
- Ifitm3: Tyr20 [REACH, Sparser; PMID 32803197]
- Il2rb: Tyr387 [Li2012]
- Irs1: Tyr608 [Li2012]
- Itgb1: Tyr795 [BEL-Large-Corpus; PMID 11259684]
- Itk: Tyr517 [REACH, Sparser; PMID 17897671, 23982207]
- Itpr1: Tyr353 [Sparser; PMID 24904548]
- Jak2: Tyr1007 [KEA, NCI-PID; PMID 17570479, 17158356]
- Jun: Tyr26 [REACH; PMID 16740711]; Tyr170 [REACH; PMID 16740711]
- Lck: Tyr505 [REACH, Sparser; PMID 11181701, 20515836, 23686495, 26421924, 32571924]
- Map2k1: Ser298 [REACH, RLIMS-P, Sparser; PMID 12876277]
- Map4k1: Tyr379 [Li2012]
- Mcm7: Tyr600 [REACH; PMID 23764002]
- Met: Tyr1001 [NCI-PID; PMID 12941962, 19881549]; Tyr1232 [KEA, NCI-PID; PMID 17570479, 12941962, 19881549]; Tyr1233 [NCI-PID; PMID 12941962, 19881549]; Tyr1311 [Li2012]; Tyr1347 [NCI-PID; PMID 12941962, 19881549]; Tyr1354 [NCI-PID; PMID 12941962, 19881549]
- Mmp14: Thr567 [REACH, Sparser; PMID 32205364, 34005207]
- Msn: Tyr191 [Li2012]; Tyr205 [Li2012]
- Napg: Tyr307 [KEA; PMID 17570479]
- Nedd4l: Tyr514 [REACH, Sparser; PMID 30232011, 30984758]
- Nfam1: Tyr215 [Li2012]
- Nos3: Ser1176 [REACH; PMID 20353820]
- Ntrk1: Tyr499 [KEA, Li2012, REACH, Sparser; PMID 17570479, 16860569, 23319303]
- Pdgfrb: Tyr770 [Li2012]; Tyr934 [REACH; PMID 19275932]; Tyr1008 [Li2012]
- Peak1: Tyr662 [Sparser; PMID 21301050]
- Pecam1: Tyr702 [REACH, Reactome; PMID 22806890]
- Pik3ap1: Tyr460 [Li2012]
- Pik3r1: Tyr688 [REACH; PMID 23270540]
- Plcg1: Tyr472 [KEA, Reactome; PMID 17570479]; Tyr771 [Reactome]
- Ppp2cb: Tyr307 [Reactome]
- Pten: Tyr336 [REACH; PMID 24830552]
- Ptk2: Ser910 [Sparser; PMID 27542844]; Ser913 [Sparser; PMID 27542844]; Ser941 [Sparser; PMID 27542844]
- Pxn: Tyr181 [KEA, REACH; PMID 17570479, 28214467]
- Rab7a: Tyr183 [REACH, Sparser; PMID 32033485, 32969543]
- Raf1: Thr491 [Reactome]; Ser494 [Reactome]
- Ret: Tyr1097 [Li2012]
- Rhoh: Tyr73 [Li2012]; Tyr83 [Li2012]
- S1pr1: Tyr143 [Sparser; PMID 32585303]
- Sirpa: Tyr436 [Reactome]; Tyr464 [Reactome]; Tyr481 [Reactome]; Tyr505 [Reactome]
- Skap1: Tyr221 [Li2012]
- Slamf1: Tyr288 [Li2012]; Tyr315 [Li2012]; Tyr335 [Li2012]
- Snca: Ser129 [NCI-PID; PMID 11078745, 12096713]
- Socs3: Tyr221 [Li2012]
- Spry2: Tyr227 [Reactome]
- Stat3: Ser727 [REACH; PMID 28415760]
- Stk11: Tyr36 [REACH; PMID 28625738]; Tyr261 [REACH; PMID 27416781]
- Syk: Tyr290 [Li2012]; Tyr317 [Li2012]; Tyr346 [REACH; PMID 23100514]; Tyr519 [REACH; PMID 23100514]
- Tbk1: Tyr179 [REACH, Sparser; PMID 28049762, 28716898, 29753725, 34660604]
- Tgfb1i1: Tyr38 [Sparser; PMID 32859368]; Tyr60 [Sparser; PMID 32859368]
- Tgm2: Tyr369 [KEA; PMID 17570479]
- Tln1: Tyr26 [Sparser; PMID 32965214]; Tyr70 [Sparser; PMID 32965214]
- Tnni3: Ser24 [RLIMS-P; PMID 18550549]
- Trip4: Tyr289 [KEA; PMID 17570479]
- Trpv4: Tyr253 [Li2012, REACH, Sparser; PMID 12538589, 15268627, 28295351]; Tyr411 [KEA; PMID 17570479]
- Twist1: Tyr107 [REACH; PMID 32574556]
- Unc5c: Tyr449 [Reactome]; Tyr454 [Reactome]; Tyr649 [Reactome]; Tyr667 [Reactome]
- Vav1: Tyr142 [Li2012]; Tyr160 [Li2012]
- Vav2: Tyr172 [KEA, REACH, RLIMS-P; PMID 17570479, 23118862, 23457577]
- Vcp: Tyr805 [Sparser; PMID 18706391, 29743287]
- Was: Tyr293 [Li2012, REACH, Sparser; PMID 22279563]
- Zap70: Tyr290 [Li2012]; Tyr314 [KEA, Li2012; PMID 17570479]; Tyr492 [Sparser; PMID 8808675]
- Zdhhc3: Tyr18 [Sparser; PMID 32817054]